Organism: Zea mays
Source: MapMan bin assignment (MapMan store resource 537)

Genes assigned to this bin (4):
LOC100194150, LOC100285371, LOC100383257, LOC103639043

MapMan bin: Vesicle trafficking > exocytic trafficking > Exocyst complex > component SEC15
Identifier: 22.4.1.7
Parent bin: Vesicle trafficking > exocytic trafficking > Exocyst complex
